Protein processing in endoplasmic reticulum - Kutzneria sp. CA-103260
KEGG pathway kut04141
Organism: Kutzneria sp. CA-103260 (Prokaryotes > Bacteria > Actinomycetota > Kutzneria)
Derived from the reference map by orthology, which does not show that the pathway is active here.
Class: Genetic Information Processing > Folding, sorting and degradation

Genes
  htpG_1 (JJ691_06150): molecular chaperone HtpG [K04079]
  JJ691_11920: HSP90 family protein [K04079]
  JJ691_62680: HSP90 family protein [K04079]
  JJ691_49930: Hsp20/alpha crystallin family protein [K13993]
